One subsystem of 196024.108 (emmamglass/ProbioticsAndWomensHealth), a genome-scale metabolic model of Aeromonas dhakensis: 12 reactions and 19 genes.
The model file names no subsystems; reactions are grouped by the subsystem or pathway that their identifiers have in BiGG, VMH, KEGG or MetaCyc, so a group may be only a fragment of its pathway.
Gene identifiers with a prefix, such as afu:AF_0433, appear to be sequence matches in KEGG and can belong to other species.

1. rxn07849, EC 1.2.99.5
   Formylmethanofuran + H2O <=> Methanofuran + Formate  (cytosol)
   Genes: afu:AF_0433

2. Formate dehydrogenase (NADP+), EC 1.17.1.10, 1.2.1.43
   NADP + Formate => NADPH + CO2  (cytosol)
   Genes: dal:Dalk_2596 or mca:MCA0770 or toc:Toce_0785 or gbm:Gbem_0660

3. S-FORMYLGLUTATHIONE-HYDROLASE-RXN, EC 3.1.2.12
   S-Formylglutathione + H2O <=> GSH + Formate + H+  (cytosol)
   Genes: ahd:AI20_18435

4. L-glutamate:coenzyme gamma-F420-2 (ADP-forming), EC 6.3.2.32
   Coenzyme F420 + ATP + L-Glutamate => 5-O-({[(2S)-1-{[(1S)-1-carboxylato-4-{[(1S)-1-carboxylato-4-{[(1S)-1,3-dicarboxylatopropyl]amino}-4-oxobutyl]amino}-4-oxobutyl]amino}-1-oxopropan-2-yl]oxy}phosphinato)-1-deoxy-1-(8-hydroxy-2,4-dioxo-2H-pyrimido[4,5-b]quinolin-3-id-10(4H)-yl)-D-ribitol + ADP + Phosphate + H+  (cytosol)
   Genes: cman:A9D14_02485 or proc:Ptc2401_00937

5. (2S)-Lactyl-2-Diphospho-5'-Guanosine:7,8-Didemethyl-8-Hydroxy-5-Deazariboflavin Lactylphosphotransferase, EC 2.7.8.28
   7,8-didemethyl-8-hydroxy-5-deazariboflavin + lactyl-(2)-diphospho-(5')-guanosine => 10-[(2S,3S,4R)-5-{[(1S)-1-carboxylatoethyl phosphonato]oxy}-2,3,4-trihydroxypentyl]-8-hydroxy- 2,4-dioxo-2H,3H,4H,10H-pyrimido[4,5-b]quinolin-3-ide + H+ + GMP  (cytosol)
   Genes: meb:Abm4_1487

6. carbon-monoxide,water:ferredoxin oxidoreductase, EC 1.2.7.4
   CO2 + 3 H+ + Reducedferredoxin <=> CO + H2O + Oxidizedferredoxin  (cytosol)
   Genes: barb:AOA66_1499 or dhy:DESAM_22496

7. Hydrogen:Coenzyme F420 Oxidoreductase, EC 1.12.98.1
   H+ + Coenzyme F420 + H2 <=> Reduced coenzyme F420  (cytosol)
   Genes: mvu:Metvu_0700 or sfu:Sfum_2220

8. RXN-2962, EC 1.-.-.-, 1.1.1.284
   S-(Hydroxymethyl)glutathione + NAD <=> NADH + H+ + S-Formylglutathione  (cytosol)
   Genes: ahd:AI20_18430

9. Fructose-Bisphosphate Aldolase, Putative, EC 4.1.2.13
   Glycerone-phosphate + Glyceraldehyde3-phosphate <=> D-fructose-1,6-bisphosphate  (cytosol)
   Genes: ahd:AI20_15340

10. Fructose-1,6-Bisphosphatase, Putative / D-Fructose-1,6-Bisphosphate 1-Phosphohydrolase, Putative / Fbpase, Putative, EC 3.1.3.11
   D-fructose-1,6-bisphosphate + H2O <=> D-fructose-6-phosphate + Phosphate  (cytosol)
   Genes: ahd:AI20_17065 or ahd:AI20_07240

11. Phosphofructokinase, EC 2.7.1.11
   ATP + D-fructose-6-phosphate <=> ADP + H+ + D-fructose-1,6-bisphosphate  (cytosol)
   Genes: ahd:AI20_08905

12. 5,10-methylenetetrahydromethanopterin:glycine hydroxymethyltransferase, EC 2.1.2.-, 2.1.2.1
   H4MPT + L-Serine <=> 5,10-Methylenetetrahydromethanopterin + H2O + Glycine  (cytosol)
   Genes: ahd:AI20_02690

Genes: dal:Dalk_2596, mca:MCA0770, toc:Toce_0785, gbm:Gbem_0660, afu:AF_0433, ahd:AI20_17065, ahd:AI20_07240, cman:A9D14_02485, proc:Ptc2401_00937, ahd:AI20_18435, meb:Abm4_1487, barb:AOA66_1499, dhy:DESAM_22496, mvu:Metvu_0700, sfu:Sfum_2220, ahd:AI20_18430, ahd:AI20_15340, ahd:AI20_02690, ahd:AI20_08905

Subsystem: Methane metabolism